Organism: Setaria italica
Source: MapMan bin assignment (PLAZA 5.0)

Genes assigned to this bin (1):
- Seita.5G082200

MapMan bin: Protein biosynthesis > translation initiation > Pre-Initiation Complex (PIC) module > eIF3 mRNA-to-PIC binding complex > component eIF3a
Identifier: 17.4.1.3.1
Parent bin: Protein biosynthesis > translation initiation > Pre-Initiation Complex (PIC) module > eIF3 mRNA-to-PIC binding complex
